Vesicle trafficking > post-Golgi trafficking > vesicle tethering > HOPS/CORVET tethering complexes > component VPS16/VCL1
Olea europaea, MapMan bin assignment (PLAZA 5.0)

Identifier: 22.3.4.9.2
Parent bin: Vesicle trafficking > post-Golgi trafficking > vesicle tethering > HOPS/CORVET tethering complexes

Genes assigned to this bin (2):
- Oeu010987.1
- Oeu020048.5
